Isopentenyl diphosphate biosynthesis via DXP pathway in Lentilactobacillus kefiri

Class: Isoprenoid biosynthesis. Proteins placed by automatic annotation (unreviewed entries).

Sub-pathway: isopentenyl diphosphate from 1-deoxy-D-xylulose 5-phosphate
Step 3 of 6: 4-(cytidine 5'-diphospho)-2-C-methyl-D-erythritol kinase (EC 2.7.1.148). Genes: ispE (LKE01_12020, A0A511DU75)
  4-CDP-2-C-methyl-D-erythritol + ATP = 4-CDP-2-C-methyl-D-erythritol 2-phosphate + ADP + H(+) [RHEA:18437]
